AGORA2 Staphylococcus xylosus ERR2221131: Cell wall biosynthesis
Organism: Staphylococcus xylosus ERR2221131
79 reactions and 34 genes.

1. CDP-glycerol polyglycerophosphate glycerophosphotransferase (CDPGLYCGPT)
   N-Acetyl-beta-D-mannosaminyl-1,4-N-acetyl-D- glucosaminyldiphosphoundecaprenol + 45 CDPglycerol <-> 45 CMP + 45 proton + Prenol-45n teichoic acid  (cytosol)
   Genes: (ERR2221131.contigs.RAST.CDS.2633 or ERR2221131.contigs.RAST.CDS.2391) and ERR2221131.contigs.RAST.CDS.2243

2. D-alanine-polyphosphoribitol ligase (ALAPGPL)
   45 D-alanine + 45 ATP + Prenol-45n teichoic acid -> 45 AMP + 45 Water + 45 Diphosphate + Prenol-45n teichoic acid-alanine substituted  (cytosol)
   Genes: ERR2221131.contigs.RAST.CDS.538 and ERR2221131.contigs.RAST.CDS.539 and ERR2221131.contigs.RAST.CDS.537 and ERR2221131.contigs.RAST.CDS.540

3. Teichoic acid D-alanine substituted export (TECAAE)
   Peptidoglycan polymer (n-1 subunits) + Prenol-45n teichoic acid-alanine substituted <-> glycerol teichoic acid (n=45), linked, D-ala substituted + Undecaprenyl phosphate  (cytosol)
   Genes: (ERR2221131.contigs.RAST.CDS.833 or ERR2221131.contigs.RAST.CDS.2245) and (ERR2221131.contigs.RAST.CDS.834 or ERR2221131.contigs.RAST.CDS.1081 or ERR2221131.contigs.RAST.CDS.2244)

4. UDP-N-acetylglucosamine:undecaprenylphosphate N-acetylglucosamine -1-phosphate transferase (ACGAMT), EC 2.7.8.33
   UDP-N-acetyl-alpha-D-glucosamine(2-) + Undecaprenyl phosphate -> UMP + Undecaprenyl diphospho N-acetyl-glucosamine  (cytosol)
   Genes: ERR2221131.contigs.RAST.CDS.2131

5. Minor teichoic acid synthesis (n=30) (TECA4S)
   Water + 30 UDP-N-acetyl-D-galactosamine(2-) + 30 UDPglucose <-> minor teichoic acid (acetylgalactosamine glucose phosphate, n=30) + 30 UDP + 30 UMP  (cytosol)

6. phospho-N-acetylmuramoyl-pentapeptide-transferase (gamma-glutamate) (PAPPT2), EC 2.7.8.13
   UDP-N-acetylmuramoyl-L-alanyl-gamma-D-glutamyl-L-lysyl-D-alanyl-D-alanine + Undecaprenyl phosphate -> Undecaprenyl-diphospho-N-acetylmuramoyl-L-alanyl-gamma-D-glutamyl-L-lysyl-D-alanyl-D-alanine + UMP  (cytosol)
   Genes: ERR2221131.contigs.RAST.CDS.2017

7. UDP-N-acetylglucosamine-N-acetylmuramyl-(pentapeptide)pyrophosphoryl-undecaprenol N-acetylglucosamine transferase (UAGPT2), EC 2.4.1.227
   Undecaprenyl-diphospho-N-acetylmuramoyl-L-alanyl-gamma-D-glutamyl-L-lysyl-D-alanyl-D-alanine + UDP-N-acetyl-alpha-D-glucosamine(2-) -> proton + Undecaprenyl-diphospho-N-acetylmuramoyl-(N-acetylglucosamine)-L-alanyl-gamma-D-glutamyl-L-lysyl-D-alanyl-D-alanine + UDP  (cytosol)
   Genes: ERR2221131.contigs.RAST.CDS.1754

8. glutamine synthetase (uaaGgla) (GLNSP2), EC 6.3.1.2
   ATP + Ammonium + Undecaprenyl-diphospho-N-acetylmuramoyl-(N-acetylglucosamine)-L-alanyl-gamma-D-glutamyl-L-lysyl-D-alanyl-D-alanine -> ADP + proton + hydrogenphosphate + Undecaprenyl-diphospho-N-acetylmuramoyl-(N-acetylglucosamine)-L-alanyl-D-isoglutaminyl-L-lysyl-D-alanyl-D-alanine  (cytosol)
   Genes: ERR2221131.contigs.RAST.CDS.1874

9. phospho-N-acetylmuramoyl-pentapeptide-transferase (meso-2,6-diaminopimelate) (PAPPT3), EC 2.7.8.13
   Undecaprenyl phosphate + UDP-N-acetylmuramoyl-L-alanyl-D-glutamyl-meso-2,6-diaminopimeloyl-D-alanyl-D-alanine -> Undecaprenyl-diphospho-N-acetylmuramoyl-L-alanyl-D-glutamyl-meso-2,6-diaminopimeloyl-D-alanyl-D-alanine + UMP  (cytosol)
   Genes: ERR2221131.contigs.RAST.CDS.2017

10. UDP-N-acetylglucosamine-N-acetylmuramyl-(pentapeptide)pyrophosphoryl-undecaprenol N-acetylglucosamine transferase (UAGPT3), EC 2.4.1.227
   UDP-N-acetyl-alpha-D-glucosamine(2-) + Undecaprenyl-diphospho-N-acetylmuramoyl-L-alanyl-D-glutamyl-meso-2,6-diaminopimeloyl-D-alanyl-D-alanine -> proton + Undecaprenyl-diphospho-N-acetylmuramoyl-(N-acetylglucosamine)-L-ala-D-glu-meso-2,6-diaminopimeloyl-D-ala-D-ala + UDP  (cytosol)
   Genes: ERR2221131.contigs.RAST.CDS.1754

11. glutamine synthetase (uaagmda) (GLNSP3), EC 6.3.1.2
   ATP + Ammonium + Undecaprenyl-diphospho-N-acetylmuramoyl-(N-acetylglucosamine)-L-ala-D-glu-meso-2,6-diaminopimeloyl-D-ala-D-ala -> ADP + proton + hydrogenphosphate + Undecaprenyl-diphospho-N-acetylmuramoyl-(N-acetylglucosamine)-L-alanyl-D-glutaminyl-meso-2,6-diaminopimeloyl-D-alanyl-D-alanine  (cytosol)
   Genes: ERR2221131.contigs.RAST.CDS.1874

12. Peptidoglycan subunit synthesis (PEPGLY)
   Peptidoglycan polymer (n-1 subunits) + proton + Undecaprenyl-diphospho-N-acetylmuramoyl-(N-acetylglucosamine)-L-ala-D-glu-meso-2,6-diaminopimeloyl-D-ala-D-ala -> Peptidoglycan polymer (n subunits) + Carbon dioxide + Undecaprenyl diphosphate  (cytosol)
   Genes: ERR2221131.contigs.RAST.CDS.1729 or ERR2221131.contigs.RAST.CDS.844 or ERR2221131.contigs.RAST.CDS.990

13. undecaprenyl-diphosphatase (UDCPDP), EC 3.6.1.27
   Water + Undecaprenyl diphosphate -> proton + hydrogenphosphate + Undecaprenyl phosphate  (cytosol)
   Genes: ERR2221131.contigs.RAST.CDS.2199

14. Teichoic acid glucose substituted export (TECAGE)
   Peptidoglycan polymer (n-1 subunits) + Prenol-45n teichoic acid-glucose substituted <-> glycerol teichoic acid (n=45), linked, glucose substituted + Undecaprenyl phosphate  (cytosol)
   Genes: (ERR2221131.contigs.RAST.CDS.834 or ERR2221131.contigs.RAST.CDS.1081 or ERR2221131.contigs.RAST.CDS.2244) and (ERR2221131.contigs.RAST.CDS.2245 or ERR2221131.contigs.RAST.CDS.833)

15. Teichoic acid unsubstituted export (TECAUE)
   Peptidoglycan polymer (n-1 subunits) + Prenol-45n teichoic acid <-> glycerol teichoic acid (n=45), linked, unsubstituted + Undecaprenyl phosphate  (cytosol)
   Genes: (ERR2221131.contigs.RAST.CDS.2245 or ERR2221131.contigs.RAST.CDS.833) and (ERR2221131.contigs.RAST.CDS.2244 or ERR2221131.contigs.RAST.CDS.1081 or ERR2221131.contigs.RAST.CDS.834)

16. Polyglycerol-phosphate alpha-glucosyltransferase (PGPGT)
   Prenol-45n teichoic acid + 45 UDPglucose <-> 45 proton + Prenol-45n teichoic acid-glucose substituted + 45 UDP  (cytosol)
   Genes: ERR2221131.contigs.RAST.CDS.1814

17. glucosamine-1-phosphate N-acetyltransferase (G1PACT), EC 2.3.1.157
   Acetyl-CoA + D-Glucosamine 1-phosphate -> N-Acetyl-D-glucosamine 1-phosphate + Coenzyme A + proton  (cytosol)
   Genes: ERR2221131.contigs.RAST.CDS.267 and ERR2221131.contigs.RAST.CDS.267

18. glutamine synthetase (uaaAgld) (GLNSP1), EC 6.3.1.2
   ATP + Ammonium + Undecaprenyl-diphospho-N-acetylmuramoyl-(N-acetylglucosamine)-L-alanyl-D-glutamyl-L-lysyl-D-alanyl-D-alanine -> ADP + proton + hydrogenphosphate + Undecaprenyl-diphospho-N-acetylmuramoyl-(N-acetylglucosamine)-L-alanyl-D-glutaminyl-L-lysyl-D-alanyl-D-alanine  (cytosol)
   Genes: ERR2221131.contigs.RAST.CDS.1874

19. Hexadecanoyl(palmitoyl)-glycerol-3-phosphate O-acyltransferase (HDG3PACT)
   Glycerol 3-phosphate + fa6coa,Iso-C16:0 CoA Isohexadecanoyl-CoA <-> 1-hexadecanoyl-sn-glycerol 3-phosphate + Coenzyme A  (cytosol)
   Genes: ERR2221131.contigs.RAST.CDS.1835 and ERR2221131.contigs.RAST.CDS.1961

20. isoheptadecanoyl-UDP-glucosyltransferase (monoglucosyl) (IHDUDPMG)
   1,2-Diisoheptadecanoyl-sn-glycerol + UDPglucose <-> proton + Monoglucosyl-1,2 diisoheptadecanoylglycerol + UDP  (cytosol)
   Genes: ERR2221131.contigs.RAST.CDS.1128

21. isoheptadecanoyl-UDP-glucosyltransferase (diglucosyl) (IHDUDPG)
   Monoglucosyl-1,2 diisoheptadecanoylglycerol + UDPglucose <-> Diglucosyl-1,2 diisoheptadecanoylglycerol + proton + UDP  (cytosol)
   Genes: ERR2221131.contigs.RAST.CDS.1128

22. isoheptadecanoyl-lipoteichoic acid synthesis (n=24), linked, unsubstituted (TECA1SI17), EC 2.7.8.12
   24 CDPglycerol + Diglucosyl-1,2 diisoheptadecanoylglycerol <-> 24 CMP + 24 proton + Isoheptadecanoyllipoteichoic acid (n=24), linked, unsubstituted  (cytosol)
   Genes: ERR2221131.contigs.RAST.CDS.2391 or ERR2221131.contigs.RAST.CDS.2633

23. Isoheptadecanoyl-lipoteichoic acid synthesis n=24 linked glucose substituted (TECA2SI17)
   Isoheptadecanoyllipoteichoic acid (n=24), linked, unsubstituted + 24 UDPglucose <-> 24 proton + Isoheptadecanoyllipoteichoic acid (n=24), linked, glucose substituted + 24 UDP  (cytosol)
   Genes: ERR2221131.contigs.RAST.CDS.1814

24. Isoheptadecanoyl-lipoteichoic acid synthesis n=24 unlinked D-alanine substituted (TECA3SI17)
   24 D-alanine + 24 ATP + Isoheptadecanoyllipoteichoic acid (n=24), linked, unsubstituted -> 24 AMP + 24 Water + Isoheptadecanoyllipoteichoic acid (n=24), linked, D-alanine substituted + 24 Diphosphate  (cytosol)
   Genes: ERR2221131.contigs.RAST.CDS.540

25. isoheptadecanoyl-lipoteichoic acid synthesis (n=24), linked, N-acetylglucosamine substituted (TECA5SI17), EC 2.7.8.-
   Isoheptadecanoyllipoteichoic acid (n=24), linked, unsubstituted + 24 UDP-N-acetyl-alpha-D-glucosamine(2-) <-> 24 proton + Isoheptadecanoyllipoteichoic acid (n=24), linked, N-acetyl-D-glucosamine + 24 UDP  (cytosol)
   Genes: ERR2221131.contigs.RAST.CDS.2131

26. isopentadecanoyl-UDP-glucosyltransferase (monoglucosyl) (IPDUDPMG)
   1,2-Diisopentadecanoyl-sn-glycerol + UDPglucose <-> proton + Monoglucosyl-1,2 diisopentadecanoylglycerol + UDP  (cytosol)
   Genes: ERR2221131.contigs.RAST.CDS.1128

27. isopentadecanoyl-UDP-glucosyltransferase (diglucosyl) (IPDUDPG)
   Monoglucosyl-1,2 diisopentadecanoylglycerol + UDPglucose <-> Diglucosyl-1,2 diisopentadecanoylglycerol + proton + UDP  (cytosol)
   Genes: ERR2221131.contigs.RAST.CDS.1128

28. isopentadecanoyl-lipoteichoic acid synthesis (n=24), linked, unsubstituted (TECA1SI15), EC 2.7.8.12
   24 CDPglycerol + Diglucosyl-1,2 diisopentadecanoylglycerol <-> 24 CMP + 24 proton + Isopentadecanoyllipoteichoic acid (n=24), linked, unsubstituted  (cytosol)
   Genes: ERR2221131.contigs.RAST.CDS.2633 or ERR2221131.contigs.RAST.CDS.2391

29. Isopentadecanoyl-lipoteichoic acid synthesis n=24 linked glucose substituted (TECA2SI15)
   Isopentadecanoyllipoteichoic acid (n=24), linked, unsubstituted + 24 UDPglucose <-> 24 proton + Isopentadecanoyllipoteichoic acid (n=24), linked, glucose substituted + 24 UDP  (cytosol)
   Genes: ERR2221131.contigs.RAST.CDS.1814

30. Isopentadecanoyl-lipoteichoic acid synthesis n=24 unlinked D-alanine substituted (TECA3SI15)
   24 D-alanine + 24 ATP + Isopentadecanoyllipoteichoic acid (n=24), linked, unsubstituted -> 24 AMP + 24 Water + Isopentadecanoyllipoteichoic acid (n=24), linked, D-alanine substituted + 24 Diphosphate  (cytosol)
   Genes: ERR2221131.contigs.RAST.CDS.540

31. isopentadecanoyl-lipoteichoic acid synthesis (n=24), linked, N-acetylglucosamine substituted (TECA5SI15), EC 2.7.8.-
   Isopentadecanoyllipoteichoic acid (n=24), linked, unsubstituted + 24 UDP-N-acetyl-alpha-D-glucosamine(2-) <-> 24 proton + Isopentadecanoyllipoteichoic acid (n=24), linked, N-acetyl-D-glucosamine + 24 UDP  (cytosol)
   Genes: ERR2221131.contigs.RAST.CDS.2131

32. isotetradecanoyl-UDP-glucosyltransferase (monoglucosyl) (ITDUDPMG)
   1,2-Diisotetradecanoyl-sn-glycerol + UDPglucose <-> proton + Monoglucosyl-1,2 diisotetradecanoylglycerol + UDP  (cytosol)
   Genes: ERR2221131.contigs.RAST.CDS.1128

33. isotetradecanoyl-UDP-glucosyltransferase (diglucosyl) (ITDUDPG)
   Monoglucosyl-1,2 diisotetradecanoylglycerol + UDPglucose <-> Diglucosyl-1,2 diisotetradecanoylglycerol + proton + UDP  (cytosol)
   Genes: ERR2221131.contigs.RAST.CDS.1128

34. isotetradecanoyl-lipoteichoic acid synthesis (n=24), linked, unsubstituted (TECA1SI14), EC 2.7.8.12
   24 CDPglycerol + Diglucosyl-1,2 diisotetradecanoylglycerol <-> 24 CMP + 24 proton + Isotetradecanoyllipoteichoic acid (n=24), linked, unsubstituted  (cytosol)
   Genes: ERR2221131.contigs.RAST.CDS.2391 or ERR2221131.contigs.RAST.CDS.2633

35. Isotetradecanoyl-lipoteichoic acid synthesis n=24 linked glucose substituted (TECA2SI14)
   Isotetradecanoyllipoteichoic acid (n=24), linked, unsubstituted + 24 UDPglucose <-> 24 proton + Isotetradecanoyllipoteichoic acid (n=24), linked, glucose substituted + 24 UDP  (cytosol)
   Genes: ERR2221131.contigs.RAST.CDS.1814

36. Isotetradecanoyl-lipoteichoic acid synthesis n=24 unlinked D-alanine substituted (TECA3SI14)
   24 D-alanine + 24 ATP + Isotetradecanoyllipoteichoic acid (n=24), linked, unsubstituted -> 24 AMP + 24 Water + Isotetradecanoyllipoteichoic acid (n=24), linked, D-alanine substituted + 24 Diphosphate  (cytosol)
   Genes: ERR2221131.contigs.RAST.CDS.540

37. isotetradecanoyl-lipoteichoic acid synthesis (n=24), linked, N-acetylglucosamine substituted (TECA5SI14), EC 2.7.8.-
   Isotetradecanoyllipoteichoic acid (n=24), linked, unsubstituted + 24 UDP-N-acetyl-alpha-D-glucosamine(2-) <-> 24 proton + Isotetradecanoyllipoteichoic acid (n=24), linked, N-acetyl-D-glucosamine + 24 UDP  (cytosol)
   Genes: ERR2221131.contigs.RAST.CDS.2131

38. isohexadecanoyl-UDP-glucosyltransferase (monoglucosyl) (IXDUDPMG)
   1,2-Diisohexadecanoyl-sn-glycerol + UDPglucose <-> proton + Monoglucosyl-1,2 diisohexadecanoylglycerol + UDP  (cytosol)
   Genes: ERR2221131.contigs.RAST.CDS.1128

39. isohexadecanoyl-UDP-glucosyltransferase (diglucosyl) (IXDUDPG)
   Monoglucosyl-1,2 diisohexadecanoylglycerol + UDPglucose <-> Diglucosyl-1,2 diisohexadecanoylglycerol + proton + UDP  (cytosol)
   Genes: ERR2221131.contigs.RAST.CDS.1128

40. isohexadecanoyl-lipoteichoic acid synthesis (n=24), linked, unsubstituted (TECA1SI16), EC 2.7.8.12
   24 CDPglycerol + Diglucosyl-1,2 diisohexadecanoylglycerol <-> 24 CMP + 24 proton + Isohexadecanoyllipoteichoic acid (n=24), linked, unsubstituted  (cytosol)
   Genes: ERR2221131.contigs.RAST.CDS.2391 or ERR2221131.contigs.RAST.CDS.2633

41. Isohexadecanoyl-lipoteichoic acid synthesis n=24 linked glucose substituted (TECA2SI16)
   Isohexadecanoyllipoteichoic acid (n=24), linked, unsubstituted + 24 UDPglucose <-> 24 proton + Isohexadecanoyllipoteichoic acid (n=24), linked, glucose substituted + 24 UDP  (cytosol)
   Genes: ERR2221131.contigs.RAST.CDS.1814

42. Isohexadecanoyl-lipoteichoic acid synthesis n=24 unlinked D-alanine substituted (TECA3SI16)
   24 D-alanine + 24 ATP + Isohexadecanoyllipoteichoic acid (n=24), linked, unsubstituted -> 24 AMP + 24 Water + Isohexadecanoyllipoteichoic acid (n=24), linked, D-alanine substituted + 24 Diphosphate  (cytosol)
   Genes: ERR2221131.contigs.RAST.CDS.540

43. isohexadecanoyl-lipoteichoic acid synthesis (n=24), linked, N-acetylglucosamine substituted (TECA5SI16), EC 2.7.8.-
   Isohexadecanoyllipoteichoic acid (n=24), linked, unsubstituted + 24 UDP-N-acetyl-alpha-D-glucosamine(2-) <-> 24 proton + Isohexadecanoyllipoteichoic acid (n=24), linked, N-acetyl-D-glucosamine + 24 UDP  (cytosol)
   Genes: ERR2221131.contigs.RAST.CDS.2131

44. Myristoyl-UDP-glucosyltransferase monoglucosyl (MUDPMGT)
   1,2-Diacyl-sn-glycerol (ditetradecanoyl, n-C14:0) + UDPglucose <-> proton + Monoglucosyl-1,2 dimyristoylglycerol + UDP  (cytosol)
   Genes: ERR2221131.contigs.RAST.CDS.1128

45. Myristoyl-UDP-glucosyltransferase diglucosyl (MUDPDGT)
   Monoglucosyl-1,2 dimyristoylglycerol + UDPglucose <-> Diglucosyl-1,2 dimyristoylglycerol + proton + UDP  (cytosol)
   Genes: ERR2221131.contigs.RAST.CDS.1128

46. myristoyl-lipoteichoic acid synthesis (n=24), linked, unsubstituted (TECA1S140), EC 2.7.8.12
   24 CDPglycerol + Diglucosyl-1,2 dimyristoylglycerol <-> 24 CMP + 24 proton + Myristoyllipoteichoic acid (n=24), linked, unsubstituted  (cytosol)
   Genes: ERR2221131.contigs.RAST.CDS.2391 or ERR2221131.contigs.RAST.CDS.2633

47. Myristoyl-lipoteichoic acid synthesis n=24 linked glucose substituted (TECA2S140)
   Myristoyllipoteichoic acid (n=24), linked, unsubstituted + 24 UDPglucose <-> 24 proton + Myristoyllipoteichoic acid (n=24), linked, glucose substituted + 24 UDP  (cytosol)
   Genes: ERR2221131.contigs.RAST.CDS.1814

48. Myristoyl-lipoteichoic acid synthesis n=24 unlinked D-alanine substituted (TECA3S140)
   24 D-alanine + 24 ATP + Myristoyllipoteichoic acid (n=24), linked, unsubstituted -> 24 AMP + 24 Water + Myristoyllipoteichoic acid (n=24), linked, D-alanine substituted + 24 Diphosphate  (cytosol)
   Genes: ERR2221131.contigs.RAST.CDS.540

49. myristoyl-lipoteichoic acid synthesis (n=24), linked, N-acetylglucosamine substituted (TECA5S140), EC 2.7.8.-
   Myristoyllipoteichoic acid (n=24), linked, unsubstituted + 24 UDP-N-acetyl-alpha-D-glucosamine(2-) <-> 24 proton + Myristoyllipoteichoic acid (n=24), linked, N-acetyl-D-glucosamine + 24 UDP  (cytosol)
   Genes: ERR2221131.contigs.RAST.CDS.2131

50. phosphoglucosamine mutase (PGAMT), EC 5.4.2.10
   D-Glucosamine 1-phosphate <-> D-Glucosamine 6-phosphate  (cytosol)
   Genes: ERR2221131.contigs.RAST.CDS.1163 or ERR2221131.contigs.RAST.CDS.413

51. Palmitoyl-UDP-glucosyltransferase monoglucosyl (PUDPMGT)
   1,2-Diacyl-sn-glycerol (dihexadecanoyl, n-C16:0) + UDPglucose <-> proton + Monoglucosyl-1,2 dipalmitoylglycerol + UDP  (cytosol)
   Genes: ERR2221131.contigs.RAST.CDS.1128

52. Palmitoyl-UDP-glucosyltransferase diglucosyl (PUDPDGT)
   Monoglucosyl-1,2 dipalmitoylglycerol + UDPglucose <-> Diglucosyl-1,2 dipalmitoylglycerol + proton + UDP  (cytosol)
   Genes: ERR2221131.contigs.RAST.CDS.1128

53. palmitoyl-lipoteichoic acid synthesis (n=24), linked, unsubstituted (TECA1S160), EC 2.7.8.12
   24 CDPglycerol + Diglucosyl-1,2 dipalmitoylglycerol <-> 24 CMP + 24 proton + Palmitoyllipoteichoic acid (n=24), linked, unsubstituted  (cytosol)
   Genes: ERR2221131.contigs.RAST.CDS.2633 or ERR2221131.contigs.RAST.CDS.2391

54. Palmitoyl-lipoteichoic acid synthesis n=24 linked glucose substituted (TECA2S160)
   Palmitoyllipoteichoic acid (n=24), linked, unsubstituted + 24 UDPglucose <-> 24 proton + Palmitoyllipoteichoic acid (n=24), linked, glucose substituted + 24 UDP  (cytosol)
   Genes: ERR2221131.contigs.RAST.CDS.1814

55. Palmitoyl-lipoteichoic acid synthesis n=24 unlinked D-alanine substituted (TECA3S160)
   24 D-alanine + 24 ATP + Palmitoyllipoteichoic acid (n=24), linked, unsubstituted -> 24 AMP + 24 Water + Palmitoyllipoteichoic acid (n=24), linked, D-alanine substituted + 24 Diphosphate  (cytosol)
   Genes: ERR2221131.contigs.RAST.CDS.540

56. palmitoyl-lipoteichoic acid synthesis (n=24), linked, N-acetylglucosamine substituted (TECA5S160), EC 2.7.8.-
   Palmitoyllipoteichoic acid (n=24), linked, unsubstituted + 24 UDP-N-acetyl-alpha-D-glucosamine(2-) <-> 24 proton + Palmitoyllipoteichoic acid (n=24), linked, N-acetyl-D-glucosamine + 24 UDP  (cytosol)
   Genes: ERR2221131.contigs.RAST.CDS.2131

57. Stearoyl-glycerol-3-phosphate O-acyltransferase (SGAT)
   Glycerol 3-phosphate + Stearoyl-CoA (n-C18:0CoA) -> 1-octadecanoyl-sn-glycerol 3-phosphate + Coenzyme A  (cytosol)
   Genes: ERR2221131.contigs.RAST.CDS.1835 and ERR2221131.contigs.RAST.CDS.1961

58. Stearoyl-UDP-glucosyltransferase monoglucosyl (SUDPMGT)
   1,2-Diacyl-sn-glycerol (dioctadecanoyl, n-C18:0) + UDPglucose -> proton + Monoglucosyl-1,2 distearoylglycerol + UDP  (cytosol)
   Genes: ERR2221131.contigs.RAST.CDS.1128

59. Stearoyl-UDP-glucosyltransferase diglucosyl (SUDPDGT)
   Monoglucosyl-1,2 distearoylglycerol + UDPglucose -> Diglucosyl-1,2 distearoylglycerol + proton + UDP  (cytosol)
   Genes: ERR2221131.contigs.RAST.CDS.1128

60. stearoyl-lipoteichoic acid synthesis (n=24), linked, unsubstituted (TECA1S180), EC 2.7.8.12
   24 CDPglycerol + Diglucosyl-1,2 distearoylglycerol <-> 24 CMP + 24 proton + Stearoyllipoteichoic acid (n=24), linked, unsubstituted  (cytosol)
   Genes: ERR2221131.contigs.RAST.CDS.2391 or ERR2221131.contigs.RAST.CDS.2633

61. Stearoyl-lipoteichoic acsd synthesis n=24 linked glucose substituted (TECA2S180)
   Stearoyllipoteichoic acid (n=24), linked, unsubstituted + 24 UDPglucose <-> 24 proton + Stearoyllipoteichoic acid (n=24), linked, glucose substituted + 24 UDP  (cytosol)
   Genes: ERR2221131.contigs.RAST.CDS.1814

62. Stearoyl-lipoteichoic acid synthesis n=24 unlinked D-alanine substituted (TECA3S180)
   24 D-alanine + 24 ATP + Stearoyllipoteichoic acid (n=24), linked, unsubstituted -> 24 AMP + 24 Water + 24 Diphosphate + Stearoyllipoteichoic acid (n=24), linked, D-alanine substituted  (cytosol)
   Genes: ERR2221131.contigs.RAST.CDS.540

63. stearoyl-lipoteichoic acid synthesis (n=24), linked, N-acetylglucosamine substituted (TECA5S180), EC 2.7.8.-
   Stearoyllipoteichoic acid (n=24), linked, unsubstituted + 24 UDP-N-acetyl-alpha-D-glucosamine(2-) <-> 24 proton + Stearoyllipoteichoic acid (n=24), linked, N-acetyl-D-glucosamine + 24 UDP  (cytosol)
   Genes: ERR2221131.contigs.RAST.CDS.2131

64. Tetradecanoyl-CoA(myristoyl)-glycerol-3-phosphate O-acyltransferase (TDG3PACT)
   Glycerol 3-phosphate + Tetradecanoyl-CoA (n-C14:0CoA) <-> 1-tetradecanoyl-sn-glycerol 3-phosphate + Coenzyme A  (cytosol)
   Genes: ERR2221131.contigs.RAST.CDS.1835 and ERR2221131.contigs.RAST.CDS.1961

65. anteisopentadecanoyl-lipoteichoic acid synthesis (n=24), linked, unsubstituted (TECA1SAI15), EC 2.7.8.12
   24 CDPglycerol + Diglucosyl-1,2 dianteisopentadecanoylglycerol <-> Anteisopentadecanoyllipoteichoic acid (n=24), linked, unsubstituted + 24 CMP + 24 proton  (cytosol)
   Genes: ERR2221131.contigs.RAST.CDS.2633 or ERR2221131.contigs.RAST.CDS.2391

66. Anteisopentadecanoyl-lipoteichoic acid synthesis n=24 linked glucose substituted (TECA2SAI15)
   Anteisopentadecanoyllipoteichoic acid (n=24), linked, unsubstituted + 24 UDPglucose <-> Anteisopentadecanoyllipoteichoic acid (n=24), linked, glucose substituted + 24 proton + 24 UDP  (cytosol)
   Genes: ERR2221131.contigs.RAST.CDS.1814

67. Anteisopentadecanoyl-lipoteichoic acid synthesis n=24 unlinked D-alanine substituted (TECA3SAI15)
   Anteisopentadecanoyllipoteichoic acid (n=24), linked, unsubstituted + 24 D-alanine + 24 ATP -> Anteisopentadecanoyllipoteichoic acid (n=24), linked, D-alanine substituted + 24 AMP + 24 Water + 24 Diphosphate  (cytosol)
   Genes: ERR2221131.contigs.RAST.CDS.540

68. anteisopentadecanoyl-lipoteichoic acid synthesis (n=24), linked, N-acetylglucosamine substituted (TECA5SAI15), EC 2.7.8.-
   Anteisopentadecanoyllipoteichoic acid (n=24), linked, unsubstituted + 24 UDP-N-acetyl-alpha-D-glucosamine(2-) <-> Anteisopentadecanoyllipoteichoic acid (n=24), linked, N-acetyl-D-glucosamine + 24 proton + 24 UDP  (cytosol)
   Genes: ERR2221131.contigs.RAST.CDS.2131

69. anteisoheptadecanoyl-lipoteichoic acid synthesis (n=24), linked, unsubstituted (TECA1SAI17), EC 2.7.8.12
   24 CDPglycerol + Diglucosyl-1,2 dianteisoheptadecanoylglycerol <-> Anteisoheptadecanoyllipoteichoic acid (n=24), linked, unsubstituted + 24 CMP + 24 proton  (cytosol)
   Genes: ERR2221131.contigs.RAST.CDS.2391 or ERR2221131.contigs.RAST.CDS.2633

70. Anteisoheptadecanoyl-lipoteichoic acid synthesis n=24 linked glucose substituted (TECA2SAI17)
   Anteisoheptadecanoyllipoteichoic acid (n=24), linked, unsubstituted + 24 UDPglucose <-> Anteisoheptadecanoyllipoteichoic acid (n=24), linked, glucose substituted + 24 proton + 24 UDP  (cytosol)
   Genes: ERR2221131.contigs.RAST.CDS.1814

71. Anteisoheptadecanoyl-lipoteichoic acid synthesis n=24 unlinked D-alanine substituted (TECA3SAI17)
   Anteisoheptadecanoyllipoteichoic acid (n=24), linked, unsubstituted + 24 D-alanine + 24 ATP -> Anteisoheptadecanoyllipoteichoic acid (n=24), linked, D-alanine substituted + 24 AMP + 24 Water + 24 Diphosphate  (cytosol)
   Genes: ERR2221131.contigs.RAST.CDS.540

72. anteisoheptadecanoyl-lipoteichoic acid synthesis (n=24), linked, N-acetylglucosamine substituted (TECA5SAI17), EC 2.7.8.-
   Anteisoheptadecanoyllipoteichoic acid (n=24), linked, unsubstituted + 24 UDP-N-acetyl-alpha-D-glucosamine(2-) <-> Anteisoheptadecanoyllipoteichoic acid (n=24), linked, N-acetyl-D-glucosamine + 24 proton + 24 UDP  (cytosol)
   Genes: ERR2221131.contigs.RAST.CDS.2131

73. UDP-N-acetylenolpyruvoylglucosamine reductase (UAPGR), EC 1.1.1.158
   proton + Nicotinamide adenine dinucleotide phosphate - reduced + UDP-N-acetyl-3-O-(1-carboxyvinyl)-D-glucosamine -> Nicotinamide adenine dinucleotide phosphate + UDP-N-acetylmuramate  (cytosol)
   Genes: ERR2221131.contigs.RAST.CDS.2143

74. UDP-N-acetylmuramoyl-L-alanine synthetase (UAMAS), EC 6.3.2.8
   L-alanine + ATP + UDP-N-acetylmuramate -> ADP + proton + hydrogenphosphate + UDP-N-acetylmuramoyl-L-alanine  (cytosol)
   Genes: ERR2221131.contigs.RAST.CDS.999

75. UDP-N-acetylmuramoyl-L-alanyl-D-glutamate synthetase (UAMAGS), EC 6.3.2.9
   ATP + D-Glutamate + UDP-N-acetylmuramoyl-L-alanine -> ADP + proton + hydrogenphosphate + UDP-N-acetylmuramoyl-L-alanyl-D-glutamate  (cytosol)
   Genes: ERR2221131.contigs.RAST.CDS.2439 or ERR2221131.contigs.RAST.CDS.2016

76. UDP-N-acetylmuramoyl-L-alanyl-D-glutamyl-meso-2,6-diaminopimelate synthetase (UAAGDS), EC 6.3.2.13
   meso-2,6-Diaminoheptanedioate + ATP + UDP-N-acetylmuramoyl-L-alanyl-D-glutamate -> ADP + proton + hydrogenphosphate + UDP-N-acetylmuramoyl-L-alanyl-D-gamma-glutamyl-meso-2,6-diaminopimelate  (cytosol)

77. UDP-N-acetylmuramoyl-L-alanyl-D-glutamyl-meso-2,6-diaminopimeloyl-D-alanyl-D-alanine synthetase (UGMDDS), EC 6.3.2.15
   D-Alanyl-D-alanine + ATP + UDP-N-acetylmuramoyl-L-alanyl-D-gamma-glutamyl-meso-2,6-diaminopimelate -> ADP + proton + hydrogenphosphate + UDP-N-acetylmuramoyl-L-alanyl-D-glutamyl-meso-2,6-diaminopimeloyl-D-alanyl-D-alanine  (cytosol)

78. Undecaprenyl diphosphate synthase (UDCPDPS), EC 2.5.1.31
   Farnesyl diphosphate + 8 Isopentenyl diphosphate -> 8 Diphosphate + Undecaprenyl diphosphate  (cytosol)
   Genes: ERR2221131.contigs.RAST.CDS.1929

79. URFGTT, EC 2.1.1.-
   2-Octaprenyl-6-methoxy-1,4-benzoquinone + S-Adenosyl-L-methionine -> 2-Octaprenyl-3-methyl-6-methoxy-1,4-benzoquinone + S-Adenosyl-L-homocysteine + proton  (cytosol)
   Genes: ERR2221131.contigs.RAST.CDS.894 or ERR2221131.contigs.RAST.CDS.2582